Organism: Kluyvera georgiana ATCC 51603. Proteins placed by automatic annotation (unreviewed entries).

Member: acyl phosphate:glycerol-3-phosphate acyltransferase (EC 2.3.1.275). Genes: plsY (M989_00771, A0A1B7K6I6)
  an acyl phosphate + sn-glycerol 3-phosphate = a 1-acyl-sn-glycero-3-phosphate + phosphate [RHEA:34075]
Member: phosphate acyltransferase (EC 2.3.1.274). Genes: plsX (M989_04499, A0A1B7JB52)
  a fatty acyl-[ACP] + phosphate = an acyl phosphate + holo-[ACP] [RHEA:42292]

Pathway: phospholipid metabolism (lipid metabolism) in Kluyvera georgiana ATCC 51603.
